# Selenocompound metabolism - Shewanella denitrificans
KEGG pathway sdn00450
Organism: Shewanella denitrificans (Prokaryotes > Bacteria > other Gammaproteobacteria > Shewanella)
Projected from a reference pathway through KEGG orthologs, so not all of it need apply to this organism.
Class: Metabolism > Metabolism of other amino acids

[Reactions]
- L-Selenocysteine => L-Alanine + Hydrogen selenide. L-Selenocysteine + Reduced acceptor <=> Hydrogen selenide + L-Alanine + Acceptor (R03599, EC 4.4.1.16). Catalysed by cysteine desulfurase / selenocysteine lyase: Sden_0753.
- Hydrogen selenide => Selenophosphoric acid. ATP + Hydrogen selenide + H2O <=> AMP + Selenophosphoric acid + Orthophosphate (R03595, EC 2.7.9.3). Catalysed by selenide, water dikinase: Sden_0228.
- Selenate => Adenylyl selenate. ATP + Selenate <=> Diphosphate + Adenylyl selenate (R04929, EC 2.7.7.4). Catalysed by sulfate adenylyltransferase subunit 1: Sden_0960; sulfate adenylyltransferase subunit 2: Sden_0959.
- L-Selenocysteine => L-Selenocystathionine. O-Phosphorylhomoserine + L-Selenocysteine <=> L-Selenocystathionine + Orthophosphate (R04944, EC 2.5.1.48). Catalysed by cystathionine gamma-synthase: Sden_0615.
- L-Selenocystathionine => Selenohomocysteine. L-Selenocystathionine + H2O <=> Selenohomocysteine + Ammonia + Pyruvate (R04941, EC 4.4.1.13). Catalysed by cysteine-S-conjugate beta-lyase: Sden_2313.
- Selenohomocysteine => L-Selenomethionine. Selenohomocysteine + 5-Methyltetrahydropteroyltri-L-glutamate <=> L-Selenomethionine + Tetrahydropteroyltri-L-glutamate (R09365, EC 2.1.1.13, 2.1.1.14). Catalysed by 5-methyltetrahydrofolate--homocysteine methyltransferase: Sden_1115; 5-methyltetrahydropteroyltriglutamate--homocysteine methyltransferase: Sden_0732.
- L-Selenomethionine => Methaneselenol. L-Selenomethionine + H2O <=> Methaneselenol + Ammonia + 2-Oxobutanoate (R04770, EC 4.4.1.11). Catalysed by methionine-gamma-lyase: Sden_2521.
- L-Selenomethionine => Selenomethionyl-tRNA(Met). ATP + L-Selenomethionine + tRNA(Met) <=> AMP + Diphosphate + Selenomethionyl-tRNA(Met) (R04773, EC 6.1.1.10). Catalysed by methionyl-tRNA synthetase: Sden_2056.
- L-Selenocysteine => L-Selenocystathionine. O-Succinyl-L-homoserine + L-Selenocysteine <=> L-Selenocystathionine + Succinate (R04946, EC 2.5.1.48). Catalysed by cystathionine gamma-synthase: Sden_0615.
- Selenite => Hydrogen selenide. Hydrogen selenide + 3 NADP+ + 3 H2O <=> Selenite + 3 NADPH + 5 H+ (R03596, EC 1.8.1.9). Catalysed by thioredoxin reductase (NADPH): Sden_1713.
- Methylselenic acid => Methaneselenol. 2 NADPH + 2 H+ + Methylselenic acid <=> 2 NADP+ + 2 H2O + Methaneselenol (R09372, EC 1.8.1.9). Catalysed by thioredoxin reductase (NADPH): Sden_1713.
